INTS4: predicted functional interactions
Reactome functional interaction network. Organism: Homo sapiens.

INTS4 has a predicted functional interaction (classifier score) with PPP2R1A (0.92).